A KEGG organism pathway
Organism: Glarea lozoyensis (Eukaryotes > Fungi > Ascomycetes > Leotiomycetes)
Genes are placed on KEGG's reference pathway by orthology. The organism may not use every step.

[Reaction sequence 1]
(1) Pyruvate => (S)-2-Acetolactate. (S)-2-Acetolactate + CO2 <=> 2 Pyruvate (R00226, EC 2.2.1.6). Catalysed by acetolactate synthase I/II/III large subunit: GLAREA_02756; acetolactate synthase I/III small subunit: GLAREA_09040.
(2) (S)-2-Acetolactate <=> 3-Hydroxy-3-methyl-2-oxobutanoic acid (R05071, EC 1.1.1.86). Catalysed by ketol-acid reductoisomerase: GLAREA_10568.
(3) 3-Hydroxy-3-methyl-2-oxobutanoic acid <=> (R)-2,3-Dihydroxy-3-methylbutanoate. (R)-2,3-Dihydroxy-3-methylbutanoate + NADP+ <=> 3-Hydroxy-3-methyl-2-oxobutanoic acid + NADPH + H+ (R04440, EC 1.1.1.86). Catalysed by ketol-acid reductoisomerase: GLAREA_10568.
Alternative to steps 2-3: (S)-2-Acetolactate => (R)-2,3-Dihydroxy-3-methylbutanoate. (R)-2,3-Dihydroxy-3-methylbutanoate + NADP+ <=> (S)-2-Acetolactate + NADPH + H+ (R04439, EC 1.1.1.86). Catalysed by ketol-acid reductoisomerase: GLAREA_10568.
(4) (R)-2,3-Dihydroxy-3-methylbutanoate => 3-Methyl-2-oxobutanoic acid. (R)-2,3-Dihydroxy-3-methylbutanoate <=> 3-Methyl-2-oxobutanoic acid + H2O (R04441, EC 4.2.1.9). Catalysed by dihydroxy-acid dehydratase: GLAREA_00709, GLAREA_09854.
(5) 3-Methyl-2-oxobutanoic acid => L-Valine. L-Valine + 2-Oxoglutarate <=> 3-Methyl-2-oxobutanoic acid + L-Glutamate (R01214, EC 2.6.1.42). Catalysed by branched-chain amino acid aminotransferase: GLAREA_00197, GLAREA_00267, GLAREA_10040, GLAREA_10192, GLAREA_11225.
(6) New starting compound: 2-Oxobutanoate => (S)-2-Aceto-2-hydroxybutanoate. Pyruvate + 2-Oxobutanoate <=> (S)-2-Aceto-2-hydroxybutanoate + CO2 (R08648, EC 2.2.1.6). Catalysed by acetolactate synthase I/II/III large subunit: GLAREA_02756; acetolactate synthase I/III small subunit: GLAREA_09040.
(7) (S)-2-Aceto-2-hydroxybutanoate <=> (R)-3-Hydroxy-3-methyl-2-oxopentanoate (R05069, EC 1.1.1.86). Catalysed by ketol-acid reductoisomerase: GLAREA_10568.
(8) (R)-3-Hydroxy-3-methyl-2-oxopentanoate <=> (R)-2,3-Dihydroxy-3-methylpentanoate. (R)-2,3-Dihydroxy-3-methylpentanoate + NADP+ <=> (R)-3-Hydroxy-3-methyl-2-oxopentanoate + NADPH + H+ (R05068, EC 1.1.1.86). Catalysed by ketol-acid reductoisomerase: GLAREA_10568.
(9) (R)-2,3-Dihydroxy-3-methylpentanoate => (S)-3-Methyl-2-oxopentanoic acid. (R)-2,3-Dihydroxy-3-methylpentanoate <=> (S)-3-Methyl-2-oxopentanoic acid + H2O (R05070, EC 4.2.1.9). Catalysed by dihydroxy-acid dehydratase: GLAREA_00709, GLAREA_09854.
(10) (S)-3-Methyl-2-oxopentanoic acid => L-Isoleucine. L-Isoleucine + 2-Oxoglutarate <=> (S)-3-Methyl-2-oxopentanoic acid + L-Glutamate (R02199, EC 2.6.1.42). Catalysed by branched-chain amino acid aminotransferase: GLAREA_00197, GLAREA_00267, GLAREA_10040, GLAREA_10192, GLAREA_11225.

[Reaction sequence 2]
(1) 3-Methyl-2-oxobutanoic acid + Acetyl-CoA => alpha-Isopropylmalate. alpha-Isopropylmalate + CoA <=> Acetyl-CoA + 3-Methyl-2-oxobutanoic acid + H2O (R01213, EC 2.3.3.13). Catalysed by 2-isopropylmalate synthase: GLAREA_02306, GLAREA_10039.
(2) alpha-Isopropylmalate <=> (2R,3S)-3-Isopropylmalate. alpha-Isopropylmalate <=> 2-Isopropylmaleate + H2O (R03968, EC 4.2.1.33). Catalysed by 3-isopropylmalate dehydratase: GLAREA_01994. Then: (2R,3S)-3-Isopropylmalate <=> 2-Isopropylmaleate + H2O (R04001, EC 4.2.1.33). Catalysed by 3-isopropylmalate dehydratase: GLAREA_01994.
(3) (2R,3S)-3-Isopropylmalate => 4-Methyl-2-oxopentanoate. (2R,3S)-3-Isopropylmalate + NAD+ <=> (2S)-2-Isopropyl-3-oxosuccinate + NADH + H+ (R04426, EC 1.1.1.85). Catalysed by 3-isopropylmalate dehydrogenase: GLAREA_10038, GLAREA_10812. Then: 4-Methyl-2-oxopentanoate + CO2 <=> (2S)-2-Isopropyl-3-oxosuccinate (R01652). Non-enzymatic.

[Further reactions]
L-Threonine => 2-Oxobutanoate. L-Threonine <=> 2-Oxobutanoate + Ammonia (R00996, EC 4.3.1.19). Catalysed by threonine dehydratase: GLAREA_04517, GLAREA_10567; L-serine/L-threonine ammonia-lyase: GLAREA_07336.
D-erythro-3-Methylmalate => 2-Oxobutanoate. 2-Oxobutanoate + CO2 + NADH + H+ <=> D-erythro-3-Methylmalate + NAD+ (R00994, EC 1.1.1.85). Catalysed by 3-isopropylmalate dehydrogenase: GLAREA_10038, GLAREA_10812.
L-Leucine <=> 4-Methyl-2-oxopentanoate. L-Leucine + 2-Oxoglutarate <=> 4-Methyl-2-oxopentanoate + L-Glutamate (R01090, EC 2.6.1.42). Catalysed by branched-chain amino acid aminotransferase: GLAREA_00197, GLAREA_00267, GLAREA_10040, GLAREA_10192, GLAREA_11225.

This pathway is Valine, leucine and isoleucine biosynthesis - Glarea lozoyensis.
KEGG pathway glz00290
Class: Metabolism > Amino acid metabolism

[Modules complete in this genome]
Valine/isoleucine biosynthesis, pyruvate => valine / 2-oxobutanoate => isoleucine (M00019)
Isoleucine biosynthesis, threonine => 2-oxobutanoate => isoleucine (M00570)
Leucine biosynthesis, 2-oxoisovalerate => 2-oxoisocaproate (M00432)
